A KEGG organism pathway
Organism: Lytechinus pictus (painted urchin) (Eukaryotes > Animals > other Deuterostomes > Echinoderms)
Genes are placed on KEGG's reference pathway by orthology. The organism may not use every step.

[Reactions]
Sulfate <=> Adenylyl sulfate. ATP + Sulfate <=> Diphosphate + Adenylyl sulfate (R00529, EC 2.7.7.4). Catalysed by 3'-phosphoadenosine 5'-phosphosulfate synthase: 129282173.
Adenylyl sulfate => 3'-Phosphoadenylyl sulfate. ATP + Adenylyl sulfate <=> ADP + 3'-Phosphoadenylyl sulfate (R00509, EC 2.7.1.25). Catalysed by 3'-phosphoadenosine 5'-phosphosulfate synthase: 129282173.
Sulfite <=> Hydrogen sulfide. Hydrogen sulfide + 3 NADP+ + 3 H2O <=> Sulfite + 3 NADPH + 3 H+ (R00858, EC 1.8.1.2). Catalysed by sulfite reductase (NADPH) flavoprotein alpha-component: 129255011.
O-Acetyl-L-serine + Hydrogen sulfide => L-Cysteine. O-Acetyl-L-serine + Hydrogen sulfide <=> L-Cysteine + Acetate (R00897, EC 2.5.1.47). Catalysed by cysteine synthase: 129264976.
3'-Phosphoadenylyl sulfate => Adenylyl sulfate. 3'-Phosphoadenylyl sulfate + H2O <=> Adenylyl sulfate + Orthophosphate (R00508, EC 3.1.3.7). Catalysed by 3'(2'), 5'-bisphosphate nucleotidase: 129264696; Golgi-resident PAP phosphatase: 129280864.
Sulfite => Sulfate. Sulfite + Oxygen + H2O <=> Sulfate + Hydrogen peroxide (R00533, EC 1.8.3.1). Catalysed by sulfite oxidase: 129256179.
Hydrogen sulfide => S-Sulfanylglutathione. Hydrogen sulfide + Glutathione + Quinone <=> S-Sulfanylglutathione + Hydroquinone (R11929, EC 1.8.5.8). Catalysed by eukaryotic sulfide quinone oxidoreductase: 129256823.
S-Sulfanylglutathione => Sulfite. S-Sulfanylglutathione + Oxygen + H2O <=> Glutathione + Sulfite (R08678, EC 1.13.11.18). Catalysed by sulfur dioxygenase: 129257333.
Methanethiol => Hydrogen sulfide. Methanethiol + Oxygen + H2O <=> Hydrogen sulfide + Formaldehyde + Hydrogen peroxide (R01851, EC 1.8.3.4). Catalysed by methanethiol oxidase: 129256316, 129257778.
Thiosulfate => Sulfite. Thiosulfate + Cyanide ion <=> Sulfite + Thiocyanate (R01931, EC 2.8.1.1). Catalysed by thiosulfate/3-mercaptopyruvate sulfurtransferase: 129269361, 129269763, 129270019, 129270020, 129270787, 129271457, 129271458.

The pathway described above: Sulfur metabolism - Lytechinus pictus (painted urchin)
KEGG pathway lpic00920
Class: Metabolism > Energy metabolism
